Molybdopterin biosynthesis in Kribbella capetownensis

Class: Cofactor biosynthesis. Proteins placed by automatic annotation (unreviewed entries).

Member: molybdopterin molybdotransferase (EC 2.10.1.1). Genes: E0H75_41265 (A0A4R0IVU7), E0H75_00275 (A0A4R0JZW5)
  adenylyl-molybdopterin + molybdate = Mo-molybdopterin + AMP + H(+) [RHEA:35047]
Member: GTP 3',8-cyclase (EC 4.1.99.22). Genes: moaA (E0H75_15480, A0A4R0JT22)
  GTP + AH2 + S-adenosyl-L-methionine = (8S)-3',8-cyclo-7,8-dihydroguanosine 5'-triphosphate + 5'-deoxyadenosine + L-methionine + A + H(+) [RHEA:49576]
Member: cyclic pyranopterin monophosphate synthase (EC 4.6.1.17). Genes: moaC (E0H75_41260, A0A4R0IS84)
  (8S)-3',8-cyclo-7,8-dihydroguanosine 5'-triphosphate = cyclic pyranopterin phosphate + diphosphate [RHEA:49580]
Other members. Genes: E0H75_41255 (A0A4V2M4N6)
